Organism: Streptomyces griseoflavus Tu4000. Proteins placed by automatic annotation (unreviewed entries).

Sub-pathway: 7,8-dihydroneopterin triphosphate from GTP
Step 1 of 1: GTP cyclohydrolase I (EC 3.5.4.16). Genes: folE (SSRG_02809, D9Y1C1)
  GTP + H2O = 7,8-dihydroneopterin 3'-triphosphate + formate + H(+) [RHEA:17473]

Pathway: 7,8-dihydroneopterin triphosphate biosynthesis (cofactor biosynthesis) in Streptomyces griseoflavus Tu4000.
